UDP-N-acetyl-alpha-D-glucosamine biosynthesis in Micromonospora avicenniae

Class: Nucleotide-sugar biosynthesis. Proteins placed by automatic annotation (unreviewed entries).

Sub-pathway: UDP-N-acetyl-alpha-D-glucosamine from N-acetyl-alpha-D-glucosamine 1-phosphate
Step 1 of 1: UDP-N-acetylglucosamine diphosphorylase (EC 2.7.7.23); glucosamine-1-phosphate N-acetyltransferase (EC 2.3.1.157). Genes: glmU (SAMN05444858_14115, A0A1N7FMU6)
  N-acetyl-alpha-D-glucosamine 1-phosphate + UTP + H(+) = UDP-N-acetyl-alpha-D-glucosamine + diphosphate [RHEA:13509]
  alpha-D-glucosamine 1-phosphate + acetyl-CoA = N-acetyl-alpha-D-glucosamine 1-phosphate + CoA + H(+) [RHEA:13725]
